MapMan bin: amino acid metabolism > synthesis > aspartate family > misc > homocysteine
Species: Eucalyptus grandis
Database: MapMan bin assignment (MapMan 3, Phytozome 201)
Identifier: 13.1.3.6.2.1001
Parent bin: amino acid metabolism > synthesis > aspartate family > misc > homocysteine

Genes assigned to this bin (1):
- homocysteine
